# O-Antigen nucleotide sugar biosynthesis - Acetoanaerobium sticklandii
KEGG pathway cst00541
Organism: Acetoanaerobium sticklandii (Prokaryotes > Bacteria > Clostridia > Acetoanaerobium)
Derived from the reference map by orthology, which does not show that the pathway is active here.
Class: Metabolism > Glycan biosynthesis and metabolism

The O-antigen is a repetitive glycan polymer with a repeat unit of two to six sugar residues, and comprises the outermost and immunogenic domain of the lipopolysaccharide (map00540). Most of the sugar residues are derived from nucleotide sugars and the genes for their biosynthesis seem to be well conserved among Gram-negative bacterial species. They include UDP-sugars synthesized from Glc-1P via UDP-Glc or from GlcNAc-1P via UDP-GlcNAc, GDP-sugars synthesized from Fru-6P via GDP-Man, and dTDP-sugars and CDP-sugars synthesized from Glc-1P via dTDP-Glc and CDP-Glc, respectively. CMP-sugars are also synthesized from UDP-GlcNAc. The O-antigen nucleotide sugar biosynthesis genes often form gene clusters with glycosyltransferase genes and other processing genes such as for translocation and polymerization.

UDP-ManNAc3NAcA biosynthesis, UDP-GlcNAc => UDP-ManNAc3NAcA (module M01035, partly present):
(1) UDP-N-acetyl-alpha-D-glucosamine => UDP-N-acetyl-2-amino-2-deoxy-D-glucuronate. UDP-N-acetyl-alpha-D-glucosamine + 2 NAD+ + H2O <=> UDP-N-acetyl-2-amino-2-deoxy-D-glucuronate + 2 NADH + 2 H+ (R00421, EC 1.1.1.136). Catalysed by UDP-N-acetyl-D-glucosamine dehydrogenase: CLOST_2337.
(2) UDP-N-acetyl-2-amino-2-deoxy-D-glucuronate => UDP-2-acetamido-2-deoxy-alpha-D-ribo-hex-3-uluronate. UDP-N-acetyl-2-amino-2-deoxy-D-glucuronate + NAD+ <=> UDP-2-acetamido-2-deoxy-alpha-D-ribo-hex-3-uluronate + NADH + H+ (R10140, EC 1.1.1.335). Catalysed by UDP-N-acetyl-2-amino-2-deoxyglucuronate dehydrogenase: CLOST_2336.
(3) UDP-2-acetamido-2-deoxy-alpha-D-ribo-hex-3-uluronate => UDP-2-acetamido-3-amino-2,3-dideoxy-alpha-D-glucuronate. UDP-2-acetamido-2-deoxy-alpha-D-ribo-hex-3-uluronate + L-Glutamate <=> UDP-2-acetamido-3-amino-2,3-dideoxy-alpha-D-glucuronate + 2-Oxoglutarate (R10141, EC 2.6.1.98). Catalysed by UDP-2-acetamido-2-deoxy-ribo-hexuluronate aminotransferase: spsC (CLOST_2334).
(4) UDP-2-acetamido-3-amino-2,3-dideoxy-alpha-D-glucuronate => UDP-2,3-diacetamido-2,3-dideoxy-alpha-D-glucuronate. Acetyl-CoA + UDP-2-acetamido-3-amino-2,3-dideoxy-alpha-D-glucuronate <=> CoA + UDP-2,3-diacetamido-2,3-dideoxy-alpha-D-glucuronate (R10100, EC 2.3.1.201). Catalysed by UDP-2-acetamido-3-amino-2,3-dideoxy-glucuronate N-acetyltransferase: CLOST_2335.
(5) UDP-2,3-diacetamido-2,3-dideoxy-alpha-D-glucuronate => UDP-2,3-diacetamido-2,3-dideoxy-alpha-D-mannuronate. Reaction R09600. No gene is listed for this step.

dTDP-D-Fuc4NAc biosynthesis, Glc-1P => dTDP-D-Fuc4NAc (module M01025, partly present):
(1) D-Glucose 1-phosphate => dTDP-glucose. dTTP + D-Glucose 1-phosphate <=> Diphosphate + dTDP-glucose (R02328, EC 2.7.7.24). Catalysed by glucose-1-phosphate thymidylyltransferase: rmlA (CLOST_0409).
(2) dTDP-glucose => dTDP-4-oxo-6-deoxy-D-glucose. dTDP-glucose <=> dTDP-4-oxo-6-deoxy-D-glucose + H2O (R06513, EC 4.2.1.46). Catalysed by dTDP-glucose 4,6-dehydratase: rmlB (CLOST_0435).
(3) dTDP-4-oxo-6-deoxy-D-glucose => dTDP-4-amino-4,6-dideoxy-D-galactose. dTDP-4-amino-4,6-dideoxy-D-galactose + 2-Oxoglutarate <=> dTDP-4-oxo-6-deoxy-D-glucose + L-Glutamate (R04438, EC 2.6.1.59). Catalysed by dTDP-4-amino-4,6-dideoxygalactose transaminase: rffA (CLOST_1432).
(4) dTDP-4-amino-4,6-dideoxy-D-galactose => dTDP-4-acetamido-4,6-dideoxy-alpha-D-galactose. Reaction R10142. No gene is listed for this step.

Further reactions:
* 2,4-Diacetamido-2,4,6-trideoxy-D-mannopyranose => N,N'-Diacetyllegionaminate. 2,4-Diacetamido-2,4,6-trideoxy-D-mannopyranose + Phosphoenolpyruvate + H2O <=> N,N'-Diacetyllegionaminate + Orthophosphate (R10304, EC 2.5.1.101). Catalysed by N,N'-diacetyllegionaminate synthase: CLOST_0367.
* UDP-N-acetyl-alpha-D-glucosamine <=> UDP-N-acetyl-D-mannosamine (R00420, EC 5.1.3.14). Catalysed by UDP-N-acetylglucosamine 2-epimerase (non-hydrolysing): rffE (CLOST_2125).
* D-Glucose 1-phosphate <=> UDP-glucose. UTP + D-Glucose 1-phosphate <=> Diphosphate + UDP-glucose (R00289, EC 2.7.7.9). Catalysed by UTP--glucose-1-phosphate uridylyltransferase: galU (CLOST_0460).
* N-Acetyl-alpha-D-glucosamine 1-phosphate => UDP-N-acetyl-alpha-D-glucosamine. UTP + N-Acetyl-alpha-D-glucosamine 1-phosphate <=> Diphosphate + UDP-N-acetyl-alpha-D-glucosamine (R00416, EC 2.7.7.23). Catalysed by bifunctional UDP-N-acetylglucosamine pyrophosphorylase / glucosamine-1-phosphate N-acetyltransferase: glmU (CLOST_0472).

Compounds on the reference map, across all species:
UDP-glucose; UDP-N-acetyl-alpha-D-glucosamine; UDP-alpha-D-galactose; D-Fructose 6-phosphate; GDP-mannose; D-Glucose 1-phosphate; CMP-N-acetylneuraminate; UDP-glucuronate; UDP-N-acetyl-D-galactosamine; N-Acetylneuraminate; D-Mannose 6-phosphate; GDP-L-fucose; CDP-glucose; UDP-D-galacturonate; D-Mannose 1-phosphate; N-Acetyl-D-mannosamine; dTDP-4-dehydro-beta-L-rhamnose; dTDP-glucose; UDP-N-acetyl-D-mannosamine; CDP-4-dehydro-6-deoxy-D-glucose; GDP-4-dehydro-6-deoxy-D-mannose; CDP-abequose; UDP-L-iduronate; GDP-6-deoxy-D-talose; GDP-6-deoxy-D-mannose; dTDP-6-deoxy-beta-L-talose; dTDP-L-rhamnose; CDP-3,6-dideoxy-D-glucose; CDP-3,6-dideoxy-D-mannose; UDP-alpha-D-galactofuranose; dTDP-4-amino-4,6-dideoxy-D-glucose; CDP-4-dehydro-3,6-dideoxy-D-glucose; dTDP-4-amino-4,6-dideoxy-D-galactose; N-Acetyl-alpha-D-glucosamine 1-phosphate; UDP-N-acetyl-2-amino-2-deoxy-D-glucuronate; UDP-2-acetamido-4-dehydro-2,6-dideoxyglucose; UDP-2-acetamido-4-amino-2,4,6-trideoxy-alpha-D-glucose; dTDP-4-acetamido-4,6-dideoxy-D-glucose; UDP-N-acetyl-D-mannosaminouronate; dTDP-D-fucose; dTDP-4-oxo-6-deoxy-D-glucose; dTDP-3-oxo-6-deoxy-D-glucose; dTDP-3-amino-3,6-dideoxy-D-glucose; UDP-N-acetyl-D-galactosaminuronic acid; CDP-4-dehydro-3,6-dideoxy-D-glucose epimer; CDP-ascarylose; UDP-2,3-diacetamido-2,3-dideoxy-alpha-D-glucuronate; UDP-2,3-diacetamido-2,3-dideoxy-alpha-D-mannuronate; UDP-2-acetamido-2,6-dideoxy-beta-L-arabino-hexos-4-ulose; dTDP-3-amino-3,6-dideoxy-alpha-D-galactopyranose; dTDP-3-dehydro-6-deoxy-alpha-D-galactopyranose; UDP-4-amino-4,6-dideoxy-N-acetyl-beta-L-altrosamine; UDP-2,4-bis(acetamido)-2,4,6-trideoxy-beta-L-altropyranose; 2,4-Bis(acetamido)-2,4,6-trideoxy-beta-L-altropyranose; Pseudaminic acid; CMP-pseudaminic acid; dTDP-3-acetamido-3,6-dideoxy-alpha-D-galactopyranose; UDP-2-acetamido-3-amino-2,3-dideoxy-alpha-D-glucuronate; UDP-2-acetamido-2-deoxy-alpha-D-ribo-hex-3-uluronate; dTDP-4-acetamido-4,6-dideoxy-alpha-D-galactose; GDP-4-dehydro-3,6-dideoxy-alpha-D-mannose; GDP-beta-L-colitose; GDP-4-amino-4,6-dideoxy-alpha-D-mannose; GDP-4-acetamido-4,6-dideoxy-alpha-D-mannose; dTDP-alpha-D-fucofuranose; UDP-2-acetamido-2,6-dideoxy-beta-L-talose; UDP-2-acetamido-2,6-dideoxy-beta-L-lyxo-4-hexulose; UDP-N-acetyl-beta-L-fucosamine; UDP-2-acetamido-2-deoxy-alpha-D-galacturonamide; UDP-2,3-dideoxy-2-acetamido-3-acetamidino-alpha-D-mannuronic acid; UDP-2-acetamido-4-(D-alanylamino)-2,4,6-trideoxy-alpha-D-glucopyranose; UDP-2-acetamido-4-(D-alanylamino)-2,4,6-trideoxy-alpha-D-mannopyranose; 2-Acetamido-4-(D-alanylamino)-2,4,6-trideoxy-D-mannopyranose; 5-N-Acetyl-7-N-(D-alanyl)-legionaminic acid; CMP-5-N-acetyl-7-N-(D-alanyl)-legionaminic acid; UDP-2,4-diacetamido-2,4,6-trideoxy-beta-L-idose; UDP-2,4-diacetamido-2,4,6-trideoxy-beta-L-gulose; 2,4-Diacetamido-2,4,6-trideoxy-beta-L-gulose; 5,7-Diacetamido-3,5,7,9-tetradeoxy-L-glycero-D-galacto-non-2-ulosonic acid; CMP-5,7-diacetamido-3,5,7,9-tetradeoxy-L-glycero-D-galacto-non-2-ulosonic acid; dTDP-3-acetamido-3,6-dideoxy-alpha-D-glucose; UDP-2-acetamido-2,6-dideoxy-beta-L-mannose; UDP-2-acetamido-2,6-dideoxy-beta-L-glucose; UDP-2-acetamido-2,6-dideoxy-alpha-D-galactose; UDP-2-acetamido-2,6-dideoxy-alpha-D-glucose; UDP-2,6-dideoxy-2-acetamidino-beta-L-galactose; UDP-4-amino-4,6-dideoxy-N-acetyl-beta-L-idosamine; GDP-N-formyl-alpha-D-perosamine; UDP-2-acetamido-4-amino-2,4,6-trideoxy-D-galactose; UDP-2-acetamido-2-deoxy-L-altruronic acid

Modules complete in this genome:
* CMP-Leg5Ac7Ac biosynthesis, UDP-BacNAc4NAc => CMP-Leg5Ac7Ac (M01011)

Related pathways:
* Amino sugar and nucleotide sugar metabolism
